UMP biosynthesis via salvage pathway in Aureobasidium subglaciale EXF-2481

Class: Pyrimidine metabolism. Proteins placed by automatic annotation (unreviewed entries).

Sub-pathway: UMP from uridine
Step 1 of 1: uridine/cytidine kinase (EC 2.7.1.48). Genes: AUEXF2481DRAFT_464756 (A0A074Y637)
  uridine + ATP = UMP + ADP + H(+) [RHEA:16825]
  cytidine + ATP = CMP + ADP + H(+) [RHEA:24674]
